One subsystem of EMBL GEMs Acidihalobacter prosperus V6, a genome-scale metabolic model of Acidihalobacter prosperus V6: 16 reactions and 7 genes.
The model file names no subsystems; reactions are grouped by the subsystem or pathway that their identifiers have in BiGG, VMH, KEGG or MetaCyc, so a group may be only a fragment of its pathway.

- L-Lysine + O2 => CO2 + H+ + H2O + 5-Aminopentanamide in the cytosol. Lysine oxygenase (EC 1.13.12.2), no gene assigned.
- H2O + 5-Aminopentanamide => 5-Aminopentanoate + Ammonia in the cytosol. APENTAMAH (EC 3.5.1.30), encoded by WP_070071796.1.
- 2-Oxoglutarate + 5-Aminopentanoate <=> L-Glutamate + 5-Oxopentanoate in the cytosol. 5-aminopentanoate:2-oxoglutarate aminotransferase (EC 2.6.1.48), no gene assigned.
- L-Glutamate + 2 Oxoadipate <=> 2-Oxoglutarate + L 2 Aminoadipate in the cytosol. 2 aminoadipate transaminase (EC 2.6.1.39), no gene assigned.
- 2-Oxoglutarate + D-Lysine <=> D-Glutamate + 6-Amino-2-oxohexanoate in the cytosol. D Lysine2 oxoglutarate aminotransferase, no gene assigned.
- 6-Amino-2-oxohexanoate <=> H2O + Delta1-Piperideine-2-carboxylate in the cytosol. PPD2CSPp spontaneous cyclization reaction, no gene assigned.
- H+ + NADPH + Delta1-Piperideine-2-carboxylate => NADP+ + L-Pipecolate in the cytosol. L PipecolateNADP 2 oxidoreductase (EC 1.5.1.21), no gene assigned.
- O2 + L-Pipecolate => H+ + Hydrogen peroxide + 2,3,4,5-Tetrahydropyridine-2-carboxylate in the cytosol. L Pipecolateoxygen 1 6 oxidoreductase (EC 1.5.3.7), no gene assigned.
- H+ + H2O + 2,3,4,5-Tetrahydropyridine-2-carboxylate <=> L 2 Aminoadipate 6 semialdehyde in the cytosol. AAPSAS (EC 1.2.1.31, 1.4.1.18), no gene assigned.
- H2O + NAD+ + L 2 Aminoadipate 6 semialdehyde => 2 H+ + NADH + L 2 Aminoadipate in the cytosol. L-aminoadipate-semialdehyde dehydrogenase (NADH) (EC 1.2.1.31), no gene assigned.
- H2O + NAD+ + 5-Oxopentanoate => 2 H+ + NADH + Glutarate in the cytosol. Glutarate-semialdehyde:NAD+ oxidoreductase (EC 1.2.1.20), encoded by WP_070071834.1 or WP_070071864.1 or WP_070071874.1.
- ATP + CoA + Glutarate => ADP + Phosphate + Glutaryl-CoA in the cytosol. Glutaryl-CoA synthetase (EC 6.2.1.6), encoded by WP_070073413.1.
- FAD + H+ + Glutaryl-CoA => Crotonoyl-CoA + CO2 + FADH2 in the cytosol. Glutaryl-CoA dehydrogenase (citosol) (EC 1.3.99.7), no gene assigned.
- L-Lysine <=> D-Lysine in the cytosol. Lysine racemase (EC 5.1.1.9), no gene assigned.
- H+ + 2 Oxoadipate + Lipoamide => CO2 + S-Glutaryldihydrolipoamide in the cytosol. 2 Oxoadipatelipoamde 2 oxidoreductase decarboxylating and acceptor succinylating (EC 1.2.4.2), encoded by WP_070071290.1.
- CoA + S-Glutaryldihydrolipoamide => Dihydrolipoamide + Glutaryl-CoA in the cytosol. Glutaryl CoAdihydrolipoamide S succinyltransferase (EC 2.3.1.61), encoded by WP_070071291.1.

Genes: WP_070071796.1, WP_070073413.1, WP_070071291.1, WP_070071290.1, WP_070071834.1, WP_070071864.1, WP_070071874.1

Subsystem: Lysine metabolism